# beta-Lactam resistance - Paramuribaculum intestinale
KEGG pathway pii01501
Organism: Paramuribaculum intestinale (Prokaryotes > Bacteria > Bacteroidota > Paramuribaculum)
Derived from the reference map by orthology, which does not show that the pathway is active here.
Only part of this genome's gene assignments is listed here.
Class: Human Diseases > Drug resistance: antimicrobial

The beta-lactam antibiotics are the most widely used group of antibiotics, which exert their effect by interfering with the structural crosslinking of peptidoglycans in bacterial cell walls. Over the past decades, a rapid increase in the number of beta-lactam-resistant clinical isolates is observed. Bacterial resistance to beta-lactam antibiotics can be achieved by any of the following strategies: producing inactivating enzymes called beta-lactamases, altering the beta-lactam targets of penicillin-binding proteins (PBPs), reducing transport of beta-lactams into the periplasmic space via changes in porins, and using the mechanisms for exclusion of beta-lactams by way of efflux pumps. Resistance may result from intrinsic properties of organisms, through gene mutations, and through plasmid- and transposon-specified genes.

## Interactions and regulation (reference wiring, genes placed by orthology)
* bla inhibits beta-Lactam antibiotics.
* beta-Lactam antibiotics inhibits NF347_09055 [mrcA], mrdA, NF347_00420 [ftsI] and NF347_13480 [acrA].
* beta-Lactam antibiotics activates NF347_04050 [blaR1].

## Genes
* NF347_04050: TonB family protein [K02172]
* NF347_13480: efflux RND transporter periplasmic adaptor subunit [K03585]
* NF347_00420: transpeptidase family protein [K03587; EC 3.4.16.4]
* NF347_09055: penicillin-binding protein [K05366; EC 2.4.99.28, 3.4.16.4]
* mrdA (NF347_01885): penicillin-binding protein 2 [K05515; EC 3.4.16.4]
* bla (NF347_00745): class A beta-lactamase [K17836; EC 3.5.2.6]
* bla (NF347_02280): class A beta-lactamase [K17836; EC 3.5.2.6]

## Modules complete in this genome
* beta-Lactam resistance, Bla system (M00627)
